Heparan sulfate biosynthesis in Grus americana

Class: Glycan metabolism. Proteins placed by automatic annotation (unreviewed entries).

Member: [heparan sulfate]-glucosamine N-sulfotransferase (EC 2.8.2.8). Genes: Ndst1 (GRUAME_R04373, A0A850TSV7)
  alpha-D-glucosaminyl-[heparan sulfate](n) + 3'-phosphoadenylyl sulfate = N-sulfo-alpha-D-glucosaminyl-[heparan sulfate](n) + adenosine 3',5'-bisphosphate + 2 H(+) [RHEA:21980]
Member: protein xylosyltransferase (EC 2.4.2.26). Genes: Xylt1 (GRUAME_R13471, A0A850TWU6), Xylt2 (GRUAME_R10690, A0A850U1U8)
  L-seryl-[protein] + UDP-alpha-D-xylose = 3-O-(beta-D-xylosyl)-L-seryl-[protein] + UDP + H(+) [RHEA:50192]
Other members. Genes: Ndst2 (GRUAME_R07289, A0A850TE69)
